Organism: Pararobbsia alpina. Proteins placed by automatic annotation (unreviewed entries).

Member: aldose 1-epimerase (EC 5.1.3.3). Genes: mro (LMG28138_03228, A0A6S7B8U5)
  alpha-D-glucose = beta-D-glucose [RHEA:10264]

Pathway: hexose metabolism (carbohydrate metabolism) in Pararobbsia alpina.
